Protein homeostasis > autophagy > initiation complex > accessory component ATG101
Actinidia chinensis, MapMan bin assignment (PLAZA 5.0)

Identifier: 19.3.1.4
Parent bin: Protein homeostasis > autophagy > initiation complex

Genes assigned to this bin (2):
- Actinidia12070
- Actinidia36514
